Organism: Ceratophyllum demersum
Source: MapMan bin assignment (PLAZA 5.0)

Pex1-Pex6 subcomplex (2):
CDE02G2199 CDE05G0277

PEX1-PEX6 membrane anchor component PEX26 (1):
CDE05G2328

MapMan bin: Protein translocation > peroxisome > importomer translocation system > receptor export system
Identifier: 23.4.1.5
Parent bin: Protein translocation > peroxisome > importomer translocation system
Child terms with annotated genes: Protein translocation > peroxisome > importomer translocation system > receptor export system > Pex1-Pex6 subcomplex (2); Protein translocation > peroxisome > importomer translocation system > receptor export system > PEX1-PEX6 membrane anchor component PEX26 (1)
